Protein biosynthesis > organelle machinery > translation elongation > elongation factor (EF-P)
Arabidopsis thaliana, MapMan bin assignment (PLAZA 5.0)

Identifier: 17.7.4.4
Parent bin: Protein biosynthesis > organelle machinery > translation elongation

Genes assigned to this bin (2):
- AT3G08740 (elongation factor P (EF-P) family protein)
- AT4G26310 (elongation factor P (EF-P) family protein)
